Beta oxidation of even-chain fatty acids (mitochondrial) in Heterocephalus glaber
Subsystem of 10181 (GEMsforTrophicLevels), a genome-scale metabolic model of Heterocephalus glaber. It holds 59 reactions and 20 genes.

- docosanoyl-CoA + FAD -> (2E)-docosenoyl-CoA + FADH2 in the mitochondria. Medium-Chain Acyl Coenzyme A Dehydrogenase (EC 1.3.8.7, 1.3.8.8, 1.3.8.9, 1.3.99.-), encoded by ENSHGLG00000003555 or Acadl or ENSHGLG00000006370 or Acadm or ENSHGLG00000007970 or Acadvl or Acad9 or ENSHGLG00000015192 or ENSHGLG00000015540 or LOC101720553.
- (2E)-docosenoyl-CoA + H2O -> 3-hydroxydocosanoyl-CoA in the mitochondria. Enoyl Coenzyme A Hydratase (EC 4.2.1.17), encoded by Hadha and Echs1 and Ehhadh.
- 3-hydroxydocosanoyl-CoA + NAD+ -> 3-oxodocosanoyl-CoA + H+ + NADH in the mitochondria. 3-Hydroxyacyl Coenzyme A Dehydrogenase (EC 1.1.1.35, 1.1.1.211), encoded by Hadh and Hsd17b10 and Hadha.
- 3-oxodocosanoyl-CoA + CoA -> acetyl-CoA + eicosanoyl-CoA in the mitochondria. Acetyl Coenzyme A C-Acyltransferase (EC 2.3.1.16, 1.1.1.211), encoded by Hadhb and Acaa2 and Hadha.
- eicosanoyl-CoA + FAD -> (2E)-eicosenoyl-CoA + FADH2 in the mitochondria. Medium-Chain Acyl Coenzyme A Dehydrogenase (EC 1.3.8.7, 1.3.8.8, 1.3.8.9, 1.3.99.-), encoded by ENSHGLG00000003555 or Acadl or ENSHGLG00000006370 or Acadm or ENSHGLG00000007970 or Acadvl or Acad9 or ENSHGLG00000015192 or ENSHGLG00000015540 or LOC101720553.
- (2E)-eicosenoyl-CoA + H2O -> 3-hydroxyeicosanoyl-CoA in the mitochondria. Enoyl Coenzyme A Hydratase (EC 4.2.1.17), encoded by Hadha and Echs1 and Ehhadh.
- 3-hydroxyeicosanoyl-CoA + NAD+ -> 3-oxoeicosanoyl-CoA + H+ + NADH in the mitochondria. 3-Hydroxyacyl Coenzyme A Dehydrogenase (EC 1.1.1.35, 1.1.1.211), encoded by Hadh and Hsd17b10 and Hadha.
- 3-oxoeicosanoyl-CoA + CoA -> acetyl-CoA + stearoyl-CoA in the mitochondria. Acetyl Coenzyme A C-Acyltransferase (EC 2.3.1.16, 1.1.1.211), encoded by Hadhb and Acaa2 and Hadha.
- FAD + stearoyl-CoA -> (2E)-octadecenoyl-CoA + FADH2 in the mitochondria. Medium-Chain Acyl Coenzyme A Dehydrogenase (EC 1.3.8.7, 1.3.8.8, 1.3.8.9, 1.3.99.-), encoded by ENSHGLG00000003555 or Acadl or ENSHGLG00000006370 or Acadm or ENSHGLG00000007970 or Acadvl or Acad9 or ENSHGLG00000015192 or ENSHGLG00000015540 or LOC101720553.
- (2E)-octadecenoyl-CoA + H2O -> 3-hydroxyoctadecanoyl-CoA in the mitochondria. Enoyl Coenzyme A Hydratase (EC 4.2.1.17), encoded by Hadha and Echs1 and Ehhadh.
- 3-hydroxyoctadecanoyl-CoA + NAD+ -> 3-oxooctadecanoyl-CoA + H+ + NADH in the mitochondria. 3-Hydroxyacyl Coenzyme A Dehydrogenase (EC 1.1.1.35, 1.1.1.211), encoded by Hadh and Hsd17b10 and Hadha.
- 3-oxooctadecanoyl-CoA + CoA -> acetyl-CoA + palmitoyl-CoA in the mitochondria. HMR_3118 (EC 2.3.1.16, 1.1.1.211), encoded by Hadhb and Acaa2 and Hadha.
- FAD + palmitoyl-CoA -> (2E)-hexadecenoyl-CoA + FADH2 in the mitochondria. HMR_3121 (EC 1.3.8.7, 1.3.8.8, 1.3.8.9, 1.3.99.-), encoded by ENSHGLG00000003555 or Acadl or ENSHGLG00000006370 or Acadm or ENSHGLG00000007970 or Acadvl or Acad9 or ENSHGLG00000015192 or ENSHGLG00000015540 or LOC101720553. PMID 13295225, 1540149.
- (2E)-hexadecenoyl-CoA + H2O -> (S)-3-hydroxyhexadecanoyl-CoA in the mitochondria. HMR_3122 (EC 4.2.1.17), encoded by Hadha and Echs1 and Ehhadh. PMID 8012501, 8188243, 1550553.
- (S)-3-hydroxyhexadecanoyl-CoA + NAD+ -> 3-oxopalmitoyl-CoA + H+ + NADH in the mitochondria. HMR_3123 (EC 1.1.1.35, 1.1.1.211), encoded by Hadh and Hsd17b10 and Hadha. PMID 10231530, 10329704, 1550553, 1651711, 7150615, 8188243, 8687463, 9553139.
- 3-oxopalmitoyl-CoA + CoA -> acetyl-CoA + myristoyl-CoA in the mitochondria. HMR_3125 (EC 2.3.1.16, 1.1.1.211), encoded by Hadhb and Acaa2 and Hadha. PMID 10706581, 1121274, 1679347, 3194209, 6378901, 8241273.
- FAD + myristoyl-CoA -> (2E)-tetradecenoyl-CoA + FADH2 in the mitochondria. Medium-Chain Acyl Coenzyme A Dehydrogenase (EC 1.3.8.7, 1.3.8.8, 1.3.8.9, 1.3.99.-), encoded by ENSHGLG00000003555 or Acadl or ENSHGLG00000006370 or Acadm or ENSHGLG00000007970 or Acadvl or Acad9 or ENSHGLG00000015192 or ENSHGLG00000015540 or LOC101720553. PMID 13295225, 1540149.
- (2E)-tetradecenoyl-CoA + H2O -> (S)-3-hydroxytetradecanoyl-CoA in the mitochondria. HMR_3129 (EC 4.2.1.17), encoded by Hadha and Echs1 and Ehhadh. PMID 8012501, 8188243, 1550553.
- (S)-3-hydroxytetradecanoyl-CoA + NAD+ -> 3-oxotetradecanoyl-CoA + H+ + NADH in the mitochondria. HMR_3130 (EC 1.1.1.35, 1.1.1.211), encoded by Hadh and Hsd17b10 and Hadha. PMID 10231530, 10329704, 1550553, 1651711, 7150615, 8188243, 8687463, 9553139.
- 3-oxotetradecanoyl-CoA + CoA -> acetyl-CoA + lauroyl-CoA in the mitochondria. HMR_3132 (EC 2.3.1.16, 1.1.1.211), encoded by Hadhb and Acaa2 and Hadha. PMID 1121274, 1679347, 3194209, 6378901, 8241273, 1550553.
- FAD + lauroyl-CoA -> (2E)-dodecenoyl-CoA + FADH2 in the mitochondria. HMR_3135 (EC 1.3.8.7, 1.3.8.8, 1.3.8.9, 1.3.99.-), encoded by ENSHGLG00000003555 or Acadl or ENSHGLG00000006370 or Acadm or ENSHGLG00000007970 or Acadvl or Acad9 or ENSHGLG00000015192 or ENSHGLG00000015540 or LOC101720553. PMID 13295225, 1540149.
- (2E)-dodecenoyl-CoA + H2O -> (S)-3-hydroxydodecanoyl-CoA in the mitochondria. HMR_3136 (EC 4.2.1.17), encoded by Hadha and Echs1 and Ehhadh. PMID 8012501, 8188243, 13295248.
- (S)-3-hydroxydodecanoyl-CoA + NAD+ -> 3-oxododecanoyl-CoA + H+ + NADH in the mitochondria. HMR_3137 (EC 1.1.1.35, 1.1.1.211), encoded by Hadh and Hsd17b10 and Hadha. PMID 10231530, 10329704, 1550553, 1651711, 7150615, 8188243, 8687463, 9553139.
- 3-oxododecanoyl-CoA + CoA -> acetyl-CoA + decanoyl-CoA in the mitochondria. HMR_3139 (EC 2.3.1.16, 1.1.1.211), encoded by Hadhb and Acaa2 and Hadha. PMID 1121274, 1679347, 3194209, 6378901, 8241273, 1550553.
- decanoyl-CoA + FAD -> (2E)-decenoyl-CoA + FADH2 in the mitochondria. HMR_3142 (EC 1.3.8.7, 1.3.99.-), encoded by ENSHGLG00000003555 or Acadm or Acad9 or ENSHGLG00000015192 or LOC101720553. PMID 13295225, 3597357.
- (2E)-decenoyl-CoA + H2O -> (S)-hydroxydecanoyl-CoA in the mitochondria. HMR_3143 (EC 4.2.1.17), encoded by Hadha and Echs1 and Ehhadh. PMID 8012501, 8188243, 13295248.
- (S)-hydroxydecanoyl-CoA + NAD+ -> 3-oxodecanoyl-CoA + H+ + NADH in the mitochondria. HMR_3144 (EC 1.1.1.35, 1.1.1.211), encoded by Hadh and Hsd17b10 and Hadha. PMID 10231530, 10329704, 1550553, 1651711, 7150615, 8188243, 8687463, 9553139.
- 3-oxodecanoyl-CoA + CoA -> acetyl-CoA + octanoyl-CoA in the mitochondria. HMR_3146 (EC 2.3.1.16, 1.1.1.211), encoded by Hadhb and Acaa2 and Hadha. PMID 1121274, 1679347, 3194209, 6378901, 8241273, 1550553.
- FAD + octanoyl-CoA -> (2E)-octenoyl-CoA + FADH2 in the mitochondria. Medium-Chain Acyl Coenzyme A Dehydrogenase (EC 1.3.8.7, 1.3.99.-), encoded by ENSHGLG00000003555 or Acadm or Acad9 or ENSHGLG00000015192 or LOC101720553. PMID 13295225, 3597357.
- (2E)-octenoyl-CoA + H2O -> (S)-hydroxyoctanoyl-CoA in the mitochondria. HMR_3150 (EC 4.2.1.17), encoded by Hadha and Echs1 and Ehhadh. PMID 8012501, 8188243, 13295248.
- (S)-hydroxyoctanoyl-CoA + NAD+ -> 3-oxooctanoyl-CoA + H+ + NADH in the mitochondria. HMR_3151 (EC 1.1.1.35, 1.1.1.211), encoded by Hadh and Hsd17b10 and Hadha. PMID 10231530, 10329704, 1550553, 1651711, 7150615, 8188243, 8687463, 9553139.
- 3-oxooctanoyl-CoA + CoA -> acetyl-CoA + hexanoyl-CoA in the mitochondria. HMR_3153 (EC 2.3.1.16, 1.1.1.211), encoded by Hadhb and Acaa2 and Hadha. PMID 1121274, 1679347, 3194209, 6378901, 8241273, 1550553.
- FAD + hexanoyl-CoA -> (2E)-hexenoyl-CoA + FADH2 in the mitochondria. HMR_3156 (EC 1.3.8.5), encoded by Acadsb. PMID 13295225, 3597357.
- (2E)-hexenoyl-CoA + H2O -> (S)-hydroxyhexanoyl-CoA in the mitochondria. HMR_3157 (EC 4.2.1.17), encoded by Hadha and Echs1 and Ehhadh. PMID 8012501, 8188243.
- (S)-hydroxyhexanoyl-CoA + NAD+ -> 3-oxohexanoyl-CoA + H+ + NADH in the mitochondria. HMR_3158 (EC 1.1.1.35, 1.1.1.211), encoded by Hadh and Hsd17b10 and Hadha. PMID 10231530, 10329704, 1550553, 1651711, 7150615, 8188243, 8687463, 9553139.
- 3-oxohexanoyl-CoA + CoA -> acetyl-CoA + butyryl-CoA in the mitochondria. HMR_3160 (EC 2.3.1.16, 1.1.1.211), encoded by Hadhb and Acaa2 and Hadha. PMID 10806397, 1121274, 1679347, 1735445, 1979337, 2048733, 3194209, 6378901, 8241273, 1550553.
- (9E)-tetradecenoyl-CoA + 6 CoA + 5 FAD + 6 H2O + 6 NAD+ -> 7 acetyl-CoA + 5 FADH2 + 6 H+ + 6 NADH in the mitochondria. Enoyl Coenzyme A Hydratase (EC 4.2.1.17, 1.1.1.35, 1.1.1.211, 1.3.8.7, 1.3.8.8, 1.3.8.9, 2.3.1.16), encoded by Hadh or Hsd17b10 or ENSHGLG00000003555 or Acadl or Hadhb or ENSHGLG00000006370 or Acaa1 or Acadm or ENSHGLG00000007970 or Acaa2 or LOC101714191 or Acadvl or Acad9 or Hadha or Echs1 or ENSHGLG00000015192 or ENSHGLG00000015540 or LOC101720553.
- (13Z)-octadecenoyl-CoA + 8 CoA + 7 FAD + 8 H2O + 8 NAD+ -> 9 acetyl-CoA + 7 FADH2 + 8 H+ + 8 NADH in the mitochondria. Enoyl Coenzyme A Hydratase (EC 4.2.1.17, 1.1.1.35, 1.1.1.211, 1.3.8.7, 1.3.8.8, 1.3.8.9, 2.3.1.16), encoded by Hadh or Hsd17b10 or ENSHGLG00000003555 or Acadl or Hadhb or ENSHGLG00000006370 or Acaa1 or Acadm or ENSHGLG00000007970 or Acaa2 or LOC101714191 or Acadvl or Acad9 or Hadha or Echs1 or ENSHGLG00000015192 or ENSHGLG00000015540 or LOC101720553.
- (9E)-octadecenoyl-CoA + 8 CoA + 7 FAD + 8 H2O + 8 NAD+ -> 9 acetyl-CoA + 7 FADH2 + 8 H+ + 8 NADH in the mitochondria. Enoyl Coenzyme A Hydratase (EC 4.2.1.17, 1.1.1.35, 1.1.1.211, 1.3.8.7, 1.3.8.8, 1.3.8.9, 2.3.1.16), encoded by Hadh or Hsd17b10 or ENSHGLG00000003555 or Acadl or Hadhb or ENSHGLG00000006370 or Acaa1 or Acadm or ENSHGLG00000007970 or Acaa2 or LOC101714191 or Acadvl or Acad9 or Hadha or Echs1 or ENSHGLG00000015192 or ENSHGLG00000015540 or LOC101720553.
- (7Z)-octadecenoyl-CoA + 8 CoA + 7 FAD + 8 H2O + 8 NAD+ -> 9 acetyl-CoA + 7 FADH2 + 8 H+ + 8 NADH in the mitochondria. Enoyl Coenzyme A Hydratase (EC 4.2.1.17, 1.1.1.35, 1.1.1.211, 1.3.8.7, 1.3.8.8, 1.3.8.9, 2.3.1.16), encoded by Hadh or Hsd17b10 or ENSHGLG00000003555 or Acadl or Hadhb or ENSHGLG00000006370 or Acaa1 or Acadm or ENSHGLG00000007970 or Acaa2 or LOC101714191 or Acadvl or Acad9 or Hadha or Echs1 or ENSHGLG00000015192 or ENSHGLG00000015540 or LOC101720553.
- (6Z,9Z)-octadecadienoyl-CoA + 8 CoA + 6 FAD + 8 H2O + 8 NAD+ -> 9 acetyl-CoA + 6 FADH2 + 8 H+ + 8 NADH in the mitochondria. Enoyl Coenzyme A Hydratase (EC 4.2.1.17, 1.1.1.35, 1.1.1.211, 1.3.8.7, 1.3.8.8, 1.3.8.9, 2.3.1.16), encoded by Hadh or Hsd17b10 or ENSHGLG00000003555 or Acadl or Hadhb or ENSHGLG00000006370 or Acaa1 or Acadm or ENSHGLG00000007970 or Acaa2 or LOC101714191 or Acadvl or Acad9 or Hadha or Echs1 or ENSHGLG00000015192 or ENSHGLG00000015540 or LOC101720553.
- 9-eicosenoyl-CoA + 9 CoA + 8 FAD + 9 H2O + 9 NAD+ -> 10 acetyl-CoA + 8 FADH2 + 9 H+ + 9 NADH in the mitochondria. Enoyl Coenzyme A Hydratase (EC 4.2.1.17, 1.1.1.35, 1.1.1.211, 1.3.8.7, 1.3.8.8, 1.3.8.9, 2.3.1.16), encoded by Hadh or Hsd17b10 or ENSHGLG00000003555 or Acadl or Hadhb or ENSHGLG00000006370 or Acaa1 or Acadm or ENSHGLG00000007970 or Acaa2 or LOC101714191 or Acadvl or Acad9 or Hadha or Echs1 or ENSHGLG00000015192 or ENSHGLG00000015540 or LOC101720553.
- (8Z,11Z)-eicosadienoyl-CoA + 9 CoA + 7 FAD + 9 H2O + 9 NAD+ -> 10 acetyl-CoA + 7 FADH2 + 9 H+ + 9 NADH in the mitochondria. Enoyl Coenzyme A Hydratase (EC 4.2.1.17, 1.1.1.35, 1.1.1.211, 1.3.8.7, 1.3.8.8, 1.3.8.9, 2.3.1.16), encoded by Hadh or Hsd17b10 or ENSHGLG00000003555 or Acadl or Hadhb or ENSHGLG00000006370 or Acaa1 or Acadm or ENSHGLG00000007970 or Acaa2 or LOC101714191 or Acadvl or Acad9 or Hadha or Echs1 or ENSHGLG00000015192 or ENSHGLG00000015540 or LOC101720553.
- (5Z,8Z,11Z)-eicosatrienoyl-CoA + 9 CoA + 6 FAD + 9 H2O + 9 NAD+ -> 10 acetyl-CoA + 6 FADH2 + 9 H+ + 9 NADH in the mitochondria. Enoyl Coenzyme A Hydratase (EC 4.2.1.17, 1.1.1.35, 1.1.1.211, 1.3.8.7, 1.3.8.8, 1.3.8.9, 2.3.1.16), encoded by Hadh or Hsd17b10 or ENSHGLG00000003555 or Acadl or Hadhb or ENSHGLG00000006370 or Acaa1 or Acadm or ENSHGLG00000007970 or Acaa2 or LOC101714191 or Acadvl or Acad9 or Hadha or Echs1 or ENSHGLG00000015192 or ENSHGLG00000015540 or LOC101720553.
- (11Z)-docosenoyl-CoA + 10 CoA + 9 FAD + 10 H2O + 10 NAD+ -> 11 acetyl-CoA + 9 FADH2 + 10 H+ + 10 NADH in the mitochondria. Enoyl Coenzyme A Hydratase (EC 4.2.1.17, 1.1.1.35, 1.1.1.211, 1.3.8.7, 1.3.8.8, 1.3.8.9, 2.3.1.16), encoded by Hadh or Hsd17b10 or ENSHGLG00000003555 or Acadl or Hadhb or ENSHGLG00000006370 or Acaa1 or Acadm or ENSHGLG00000007970 or Acaa2 or LOC101714191 or Acadvl or Acad9 or Hadha or Echs1 or ENSHGLG00000015192 or ENSHGLG00000015540 or LOC101720553.
- (7Z,10Z,13Z,16Z)-docosatetraenoyl-CoA + 10 CoA + 6 FAD + 10 H2O + 10 NAD+ -> 11 acetyl-CoA + 6 FADH2 + 10 H+ + 10 NADH in the mitochondria. Enoyl Coenzyme A Hydratase (EC 4.2.1.17, 1.1.1.35, 1.1.1.211, 1.3.8.7, 1.3.8.8, 1.3.8.9, 2.3.1.16), encoded by Hadh or Hsd17b10 or ENSHGLG00000003555 or Acadl or Hadhb or ENSHGLG00000006370 or Acaa1 or Acadm or ENSHGLG00000007970 or Acaa2 or LOC101714191 or Acadvl or Acad9 or Hadha or Echs1 or ENSHGLG00000015192 or ENSHGLG00000015540 or LOC101720553.
- (4Z,7Z,10Z,13Z,16Z)-docosapentaenoyl-CoA + 10 CoA + 5 FAD + 10 H2O + 10 NAD+ -> 11 acetyl-CoA + 5 FADH2 + 10 H+ + 10 NADH in the mitochondria. Enoyl Coenzyme A Hydratase (EC 4.2.1.17, 1.1.1.35, 1.1.1.211, 1.3.8.7, 1.3.8.8, 1.3.8.9, 2.3.1.16), encoded by Hadh or Hsd17b10 or ENSHGLG00000003555 or Acadl or Hadhb or ENSHGLG00000006370 or Acaa1 or Acadm or ENSHGLG00000007970 or Acaa2 or LOC101714191 or Acadvl or Acad9 or Hadha or Echs1 or ENSHGLG00000015192 or ENSHGLG00000015540 or LOC101720553.
- (11Z,14Z)-eicosadienoyl-CoA + 9 CoA + 7 FAD + 9 H2O + 9 NAD+ -> 10 acetyl-CoA + 7 FADH2 + 9 H+ + 9 NADH in the mitochondria. Enoyl Coenzyme A Hydratase (EC 4.2.1.17, 1.1.1.35, 1.1.1.211, 1.3.8.7, 1.3.8.8, 1.3.8.9, 2.3.1.16), encoded by Hadh or Hsd17b10 or ENSHGLG00000003555 or Acadl or Hadhb or ENSHGLG00000006370 or Acaa1 or Acadm or ENSHGLG00000007970 or Acaa2 or LOC101714191 or Acadvl or Acad9 or Hadha or Echs1 or ENSHGLG00000015192 or ENSHGLG00000015540 or LOC101720553.
- (13Z,16Z)-docosadienoyl-CoA + 10 CoA + 8 FAD + 10 H2O + 10 NAD+ -> 11 acetyl-CoA + 8 FADH2 + 10 H+ + 10 NADH in the mitochondria. Enoyl Coenzyme A Hydratase (EC 4.2.1.17, 1.1.1.35, 1.1.1.211, 1.3.8.7, 1.3.8.8, 1.3.8.9, 2.3.1.16), encoded by Hadh or Hsd17b10 or ENSHGLG00000003555 or Acadl or Hadhb or ENSHGLG00000006370 or Acaa1 or Acadm or ENSHGLG00000007970 or Acaa2 or LOC101714191 or Acadvl or Acad9 or Hadha or Echs1 or ENSHGLG00000015192 or ENSHGLG00000015540 or LOC101720553.
- 10,13,16-docosatrienoyl-CoA + 10 CoA + 7 FAD + 10 H2O + 10 NAD+ -> 11 acetyl-CoA + 7 FADH2 + 10 H+ + 10 NADH in the mitochondria. Enoyl Coenzyme A Hydratase (EC 4.2.1.17, 1.1.1.35, 1.1.1.211, 1.3.8.7, 1.3.8.8, 1.3.8.9, 2.3.1.16), encoded by Hadh or Hsd17b10 or ENSHGLG00000003555 or Acadl or Hadhb or ENSHGLG00000006370 or Acaa1 or Acadm or ENSHGLG00000007970 or Acaa2 or LOC101714191 or Acadvl or Acad9 or Hadha or Echs1 or ENSHGLG00000015192 or ENSHGLG00000015540 or LOC101720553.
- 8 CoA + 5 FAD + 8 H2O + linolenoyl-CoA + 8 NAD+ -> 9 acetyl-CoA + 5 FADH2 + 8 H+ + 8 NADH in the mitochondria. Enoyl Coenzyme A Hydratase (EC 4.2.1.17, 1.1.1.35, 1.1.1.211, 1.3.8.7, 1.3.8.8, 1.3.8.9, 2.3.1.16), encoded by Hadh or Hsd17b10 or ENSHGLG00000003555 or Acadl or Hadhb or ENSHGLG00000006370 or Acaa1 or Acadm or ENSHGLG00000007970 or Acaa2 or LOC101714191 or Acadvl or Acad9 or Hadha or Echs1 or ENSHGLG00000015192 or ENSHGLG00000015540 or LOC101720553.
- (6Z,9Z,12Z,15Z)-octadecatetraenoyl-CoA + 8 CoA + 4 FAD + 8 H2O + 8 NAD+ -> 9 acetyl-CoA + 4 FADH2 + 8 H+ + 8 NADH in the mitochondria. Enoyl Coenzyme A Hydratase (EC 4.2.1.17, 1.1.1.35, 1.1.1.211, 1.3.8.7, 1.3.8.8, 1.3.8.9, 2.3.1.16), encoded by Hadh or Hsd17b10 or ENSHGLG00000003555 or Acadl or Hadhb or ENSHGLG00000006370 or Acaa1 or Acadm or ENSHGLG00000007970 or Acaa2 or LOC101714191 or Acadvl or Acad9 or Hadha or Echs1 or ENSHGLG00000015192 or ENSHGLG00000015540 or LOC101720553.
- (8Z,11Z,14Z,17Z)-eicosatetraenoyl-CoA + 9 CoA + 5 FAD + 9 H2O + 9 NAD+ -> 10 acetyl-CoA + 5 FADH2 + 9 H+ + 9 NADH in the mitochondria. Enoyl Coenzyme A Hydratase (EC 4.2.1.17, 1.1.1.35, 1.1.1.211, 1.3.8.7, 1.3.8.8, 1.3.8.9, 2.3.1.16), encoded by Hadh or Hsd17b10 or ENSHGLG00000003555 or Acadl or Hadhb or ENSHGLG00000006370 or Acaa1 or Acadm or ENSHGLG00000007970 or Acaa2 or LOC101714191 or Acadvl or Acad9 or Hadha or Echs1 or ENSHGLG00000015192 or ENSHGLG00000015540 or LOC101720553.
- (5Z,8Z,11Z,14Z,17Z)-eicosapentaenoyl-CoA + 9 CoA + 4 FAD + 9 H2O + 9 NAD+ -> 10 acetyl-CoA + 4 FADH2 + 9 H+ + 9 NADH in the mitochondria. Enoyl Coenzyme A Hydratase (EC 4.2.1.17, 1.1.1.35, 1.1.1.211, 1.3.8.7, 1.3.8.8, 1.3.8.9, 2.3.1.16), encoded by Hadh or Hsd17b10 or ENSHGLG00000003555 or Acadl or Hadhb or ENSHGLG00000006370 or Acaa1 or Acadm or ENSHGLG00000007970 or Acaa2 or LOC101714191 or Acadvl or Acad9 or Hadha or Echs1 or ENSHGLG00000015192 or ENSHGLG00000015540 or LOC101720553.
- (7Z,10Z,13Z,16Z,19Z)-docosapentaenoyl-CoA + 10 CoA + 5 FAD + 10 H2O + 10 NAD+ -> 11 acetyl-CoA + 5 FADH2 + 10 H+ + 10 NADH in the mitochondria. Enoyl Coenzyme A Hydratase (EC 4.2.1.17, 1.1.1.35, 1.1.1.211, 1.3.8.7, 1.3.8.8, 1.3.8.9, 2.3.1.16), encoded by Hadh or Hsd17b10 or ENSHGLG00000003555 or Acadl or Hadhb or ENSHGLG00000006370 or Acaa1 or Acadm or ENSHGLG00000007970 or Acaa2 or LOC101714191 or Acadvl or Acad9 or Hadha or Echs1 or ENSHGLG00000015192 or ENSHGLG00000015540 or LOC101720553.
- (4Z,7Z,10Z,13Z,16Z,19Z)-docosahexaenoyl-CoA + 10 CoA + 4 FAD + 10 H2O + 10 NAD+ -> 11 acetyl-CoA + 4 FADH2 + 10 H+ + 10 NADH in the mitochondria. HMR_3430 (EC 4.2.1.17, 1.1.1.35, 1.1.1.211, 1.3.8.7, 1.3.8.8, 1.3.8.9, 2.3.1.16), encoded by Hadh or Hsd17b10 or ENSHGLG00000003555 or Acadl or Hadhb or ENSHGLG00000006370 or Acaa1 or Acadm or ENSHGLG00000007970 or Acaa2 or LOC101714191 or Acadvl or Acad9 or Hadha or Echs1 or ENSHGLG00000015192 or ENSHGLG00000015540 or LOC101720553.
- (11Z,14Z,17Z)-eicosatrienoyl-CoA + 9 CoA + 6 FAD + 9 H2O + 9 NAD+ -> 10 acetyl-CoA + 6 FADH2 + 9 H+ + 9 NADH in the mitochondria. Enoyl Coenzyme A Hydratase (EC 4.2.1.17, 1.1.1.35, 1.1.1.211, 1.3.8.7, 1.3.8.8, 1.3.8.9, 2.3.1.16), encoded by Hadh or Hsd17b10 or ENSHGLG00000003555 or Acadl or Hadhb or ENSHGLG00000006370 or Acaa1 or Acadm or ENSHGLG00000007970 or Acaa2 or LOC101714191 or Acadvl or Acad9 or Hadha or Echs1 or ENSHGLG00000015192 or ENSHGLG00000015540 or LOC101720553.
- 13,16,19-docosatrienoyl-CoA + 10 CoA + 7 FAD + 10 H2O + 10 NAD+ -> 11 acetyl-CoA + 7 FADH2 + 10 H+ + 10 NADH in the mitochondria. Enoyl Coenzyme A Hydratase (EC 4.2.1.17, 1.1.1.35, 1.1.1.211, 1.3.8.7, 1.3.8.8, 1.3.8.9, 2.3.1.16), encoded by Hadh or Hsd17b10 or ENSHGLG00000003555 or Acadl or Hadhb or ENSHGLG00000006370 or Acaa1 or Acadm or ENSHGLG00000007970 or Acaa2 or LOC101714191 or Acadvl or Acad9 or Hadha or Echs1 or ENSHGLG00000015192 or ENSHGLG00000015540 or LOC101720553.
- 10,13,16,19-docosatetraenoyl-CoA + 10 CoA + 6 FAD + 10 H2O + 10 NAD+ -> 11 acetyl-CoA + 6 FADH2 + 10 H+ + 10 NADH in the mitochondria. Enoyl Coenzyme A Hydratase (EC 4.2.1.17, 1.1.1.35, 1.1.1.211, 1.3.8.7, 1.3.8.8, 1.3.8.9, 2.3.1.16), encoded by Hadh or Hsd17b10 or ENSHGLG00000003555 or Acadl or Hadhb or ENSHGLG00000006370 or Acaa1 or Acadm or ENSHGLG00000007970 or Acaa2 or LOC101714191 or Acadvl or Acad9 or Hadha or Echs1 or ENSHGLG00000015192 or ENSHGLG00000015540 or LOC101720553.